MapMan bin: Vesicle trafficking > post-Golgi trafficking > vesicle tethering > GARP/EARP complexes
Species: Trochodendron aralioides
Database: MapMan bin assignment (PLAZA 5.0)
Identifier: 22.3.4.8
Parent bin: Vesicle trafficking > post-Golgi trafficking > vesicle tethering
Child terms with annotated genes: Vesicle trafficking > post-Golgi trafficking > vesicle tethering > GARP/EARP complexes > component VPS51/UNH (1); Vesicle trafficking > post-Golgi trafficking > vesicle tethering > GARP/EARP complexes > component VPS52/POK (1); Vesicle trafficking > post-Golgi trafficking > vesicle tethering > GARP/EARP complexes > component VPS53/HIT1 (1); Vesicle trafficking > post-Golgi trafficking > vesicle tethering > GARP/EARP complexes > GARP-specific component VPS54 (2); Vesicle trafficking > post-Golgi trafficking > vesicle tethering > GARP/EARP complexes > EARP-specific component Syndetin-like (2)

Vesicle trafficking > post-Golgi trafficking > vesicle tethering > GARP/EARP complexes > component VPS51/UNH (1):
TAR633G1939

Vesicle trafficking > post-Golgi trafficking > vesicle tethering > GARP/EARP complexes > component VPS52/POK (1):
TAR628G0944

Vesicle trafficking > post-Golgi trafficking > vesicle tethering > GARP/EARP complexes > component VPS53/HIT1 (1):
TAR626G0891

Vesicle trafficking > post-Golgi trafficking > vesicle tethering > GARP/EARP complexes > GARP-specific component VPS54 (2):
- TAR626G0933
- TAR624G0033

Vesicle trafficking > post-Golgi trafficking > vesicle tethering > GARP/EARP complexes > EARP-specific component Syndetin-like (2):
- TAR633G0695
- TAR633G2769
